Organism: Corynebacterium lizhenjunii. Proteins placed by automatic annotation (unreviewed entries).

Sub-pathway: L-leucine from 3-methyl-2-oxobutanoate
Step 1 of 4: 2-isopropylmalate synthase (EC 2.3.3.13). Genes: leuA (G7Y31_00850, A0A7T0KEH0)
  3-methyl-2-oxobutanoate + acetyl-CoA + H2O = (2S)-2-isopropylmalate + CoA + H(+) [RHEA:21524]
Step 2 of 4: 3-isopropylmalate dehydratase (EC 4.2.1.33). Genes: leuD (G7Y31_05195, A0A7T0PAP0), leuC (G7Y31_05190, A0A7T0PCU8)
  (2R,3S)-3-isopropylmalate = (2S)-2-isopropylmalate [RHEA:32287]
Step 3 of 4: 3-isopropylmalate dehydrogenase (EC 1.1.1.85). Genes: leuB (G7Y31_05030, A0A7T0PC18)
  (2R,3S)-3-isopropylmalate + NAD(+) = 4-methyl-2-oxopentanoate + CO2 + NADH [RHEA:32271]
Step 4 of 4: branched-chain-amino-acid transaminase (EC 2.6.1.42). Genes: G7Y31_08195 (A0A7T0KD24)
  L-leucine + 2-oxoglutarate = 4-methyl-2-oxopentanoate + L-glutamate [RHEA:18321]
  L-valine + 2-oxoglutarate = 3-methyl-2-oxobutanoate + L-glutamate [RHEA:24813]
  L-isoleucine + 2-oxoglutarate = (S)-3-methyl-2-oxopentanoate + L-glutamate [RHEA:24801]

Pathway: L-leucine biosynthesis (amino-acid biosynthesis) in Corynebacterium lizhenjunii.
